Organism: Arabidopsis thaliana
Source: MapMan bin assignment (Mercator4 X4, Ensembl Plants 39)

Genes assigned to this bin (3):
- AT2G30660 (ATP-dependent caseinolytic (Clp) protease/crotonase family protein)
- CHY1 (beta-hydroxyisobutyryl-CoA hydrolase 1)
- AT2G30650 (ATP-dependent caseinolytic (Clp) protease/crotonase family protein)

MapMan bin: Amino acid metabolism > degradation > branched-chain amino acid > enoyl-CoA hydratase
Identifier: 4.2.7.4
Parent bin: Amino acid metabolism > degradation > branched-chain amino acid
